Urate degradation in Salix dunnii

Class: Purine metabolism. Proteins placed by automatic annotation (unreviewed entries).

Other members. Genes: SADUNF_Sadunf10G0188700 (A0A835JWS1)
